Carnitine metabolism in Rhodobacter ferrooxidans

Class: Amine and polyamine metabolism. Proteins placed by automatic annotation (unreviewed entries).

Member: carnitine 3-dehydrogenase (EC 1.1.1.108). Genes: Rsw2DRAFT_0788 (C8RYB0)
  carnitine + NAD(+) = 3-dehydrocarnitine + NADH + H(+) [RHEA:19265]
